(R)-mevalonate biosynthesis in Erpetoichthys calabaricus

Class: Metabolic intermediate biosynthesis. Proteins placed by automatic annotation (unreviewed entries).

Sub-pathway: (R)-mevalonate from acetyl-CoA
Step 2 of 3: hydroxymethylglutaryl-CoA synthase (EC 2.3.3.10). Genes: HMGCS1 (A0A8C4SD44)
  acetoacetyl-CoA + acetyl-CoA + H2O = (3S)-3-hydroxy-3-methylglutaryl-CoA + CoA + H(+) [RHEA:10188]
Step 3 of 3: hydroxymethylglutaryl-CoA reductase (NADPH) (EC 1.1.1.34). Genes: HMGCR (A0A8C4XDJ3)
  (R)-mevalonate + 2 NADP(+) + CoA = (3S)-3-hydroxy-3-methylglutaryl-CoA + 2 NADPH + 2 H(+) [RHEA:15989]
